NLGN2
Organism: Equus caballus

Ligands in cell-cell communication lists:
NRXN1: listed by ConnectomeDB2025; inferred from the human pair; PMID 17042500
NRXN2: listed by ConnectomeDB2025; inferred from the human pair; PMID 21424692